One subsystem of EMBL GEMs Chryseobacterium formosense LMG 24722, a genome-scale metabolic model of Chryseobacterium formosense LMG 24722: 19 reactions and 6 genes.
The model file names no subsystems; reactions are grouped by the subsystem or pathway that their identifiers have in BiGG, VMH, KEGG or MetaCyc, so a group may be only a fragment of its pathway.

1. 1,4-alpha-D-glucan transport via diffusion (extracellular to periplasm) irreversible, EC 2.4.1.161
   1,4-alpha-D-glucan [extracellular space] => 1,4-alpha-D-glucan [periplasm]

2. 3OXOADPt LPAREN ex RPAREN
   3-Oxoadipate [extracellular space] <=> 3-Oxoadipate [periplasm]

3. Arsenate transporter (extracellular to periplasm)
   Arsenate [extracellular space] <=> Arsenate [periplasm]
   Genes: WP_034678782.1

4. Benzyl alcohol transport via diffusion (extraorganism to periplasm)
   Benzyl alcohol [periplasm] <=> Benzyl alcohol [extracellular space]
   Genes: WP_034678782.1

5. Benzoate transport via diffusion (extracellular to periplasm)
   Benzoate [extracellular space] <=> Benzoate [periplasm]
   Genes: WP_034678782.1

6. Deoxyadenosine transport via diffusion (extracellular to periplasm)
   Deoxyadenosine [extracellular space] <=> Deoxyadenosine [periplasm]

7. Deoxycytidine transport via diffusion (extracellular to periplasm)
   Deoxycytidine [extracellular space] <=> Deoxycytidine [periplasm]

8. Deoxyuridine transport via diffusion (extracellular to periplasm)
   Deoxyuridine [extracellular space] <=> Deoxyuridine [periplasm]

9. Guanine transport via diffusion (extracellular to periplasm)
   Guanine [extracellular space] <=> Guanine [periplasm]
   Genes: WP_034678782.1

10. 4-hydroxyphenylacetate transport via diffusion (extracellular to periplasm)
   4-Hydroxyphenylacetate [extracellular space] <=> 4-Hydroxyphenylacetate [periplasm]
   Genes: WP_034673459.1

11. Isobutyrate transport via diffusion (extracellular to periplasm)
   Isobutyrate [extracellular space] <=> Isobutyrate [periplasm]
   Genes: WP_034678782.1

12. KDO(2)-lipid IV A transport via vector (periplasm to extracellular)
   KDO(2)-lipid IV(A) [periplasm] => KDO(2)-lipid IV(A) [extracellular space]

13. Oxalate:Formate antiporter (extracellular to periplasm)
   Oxalate [extracellular space] <=> Oxalate [periplasm]
   Genes: WP_034678782.1

14. Protoheme transport irreversible out via diffusion (periplasm to extracellular)
   Protoheme [periplasm] => Protoheme [extracellular space]

15. Toluene  outer membrane porin transport
   Toluene [extracellular space] <=> Toluene [periplasm]
   Genes: WP_034678782.1

16. Novobiocin transport via diffusion (extracellular to periplasm)
   Novobiocin [extracellular space] <=> Novobiocin [periplasm]
   Genes: none (spontaneous)

17. Novobiocin transport via TolC system
   H+ [periplasm] + Novobiocin [periplasm] => H+ [cytosol] + Novobiocin [extracellular space]
   Genes: (WP_034673069.1 and WP_034673070.1 and WP_034675694.1) or (WP_034673069.1 and WP_034675597.1 and WP_034675694.1)

18. Rifampin transport via diffusion (extracellular to periplasm)
   Rifampin [extracellular space] <=> Rifampin [periplasm]
   Genes: none (spontaneous)

19. Rifampin transport via TolC system
   H+ [periplasm] + Rifampin [periplasm] => H+ [cytosol] + Rifampin [extracellular space]
   Genes: (WP_034673069.1 and WP_034673070.1 and WP_034675694.1) or (WP_034673069.1 and WP_034675597.1 and WP_034675694.1)

Subsystem: Transport, Outer Membrane